tnfa
Organism: Danio rerio

Receptors in cell-cell communication lists:
- tnfrsf1b: listed by CellChatDB, ConnectomeDB2025; TNF signalling; secreted signaling; KEGG: mmu04060; LT signalling; inferred from the human pair; PMID 17195449, 19084540, 7664431
- cd40: listed by CellChatDB; TNF signalling; secreted signaling; KEGG: mmu04060; LT signalling
- hdr: listed by CellChatDB; LT signalling; secreted signaling; KEGG: mmu04060
- nradd: listed by CellChatDB; LT signalling; secreted signaling; KEGG: mmu04060
- si:ch211-112c15.8: listed by CellChatDB; TNF signalling; secreted signaling; KEGG: mmu04060; LT signalling
- tnfrsf11a: listed by CellChatDB; TNF signalling; secreted signaling; KEGG: mmu04060; LT signalling
- tnfrsf1a: listed by ConnectomeDB2025; inferred from the human pair; PMID 12887920, 17195449, 19084540, 33495441, 7852363
- tnfrsfa: listed by CellChatDB; LT signalling; secreted signaling; KEGG: mmu04060